Organism: Chenopodium quinoa
Source: MapMan bin assignment (PLAZA 5.0)

Genes assigned to this bin (9):
AUR62019218, LOC110699289, LOC110711513, LOC110734516, LOC110699288, AUR62012262, AUR62020911, LOC110689244, AUR62012261

MapMan bin: Lipid metabolism > fatty acid biosynthesis > fatty acid desaturation > delta-12/delta-15 fatty acid desaturase (FAD2/3/6-8)
Identifier: 5.1.7.3
Parent bin: Lipid metabolism > fatty acid biosynthesis > fatty acid desaturation
